Glycerol degradation via glycerol kinase pathway in Moritella yayanosii

Class: Polyol metabolism. Proteins placed by automatic annotation (unreviewed entries).

Sub-pathway: sn-glycerol 3-phosphate from glycerol
Step 1 of 1: glycerol kinase (EC 2.7.1.30). Genes: glpK (MORIYA_0450, A0A330LM46)
  glycerol + ATP = sn-glycerol 3-phosphate + ADP + H(+) [RHEA:21644]

Sub-pathway: glycerone phosphate from sn-glycerol 3-phosphate (anaerobic route)
Step 1 of 1: glycerol-3-phosphate dehydrogenase (EC 1.1.5.3). Genes: glpA (MORIYA_4180, A0A330LWK7), glpB (MORIYA_4179, A0A330LXG9)
  a quinone + sn-glycerol 3-phosphate = dihydroxyacetone phosphate + a quinol [RHEA:18977]
